EMBL GEMs Methyloceanibacter stevinii R 67176: Cofactor and Prosthetic Group Biosynthesis
Organism: Methyloceanibacter stevinii R 67176
131 reactions and 90 genes.
The model file names no subsystems; reactions are grouped by the subsystem or pathway that their identifiers have in BiGG, VMH, KEGG or MetaCyc, so a group may be only a fragment of its pathway.

reaction | equation | compartment | EC | gene rule | PMID
4-amino-4-deoxychorismate synthase | Chorismate + L-Glutamine → 4-amino-4-deoxychorismate + L-Glutamate | cytosol | 2.6.1.85 | WP_069445347.1 | -
4-aminobenzoate synthase | 4-amino-4-deoxychorismate → 4-Aminobenzoate + H+ + Pyruvate | cytosol | 4.1.3.38 | WP_069445347.1 or WP_083241471.1 | -
Dihydropteroate synthase | 4-Aminobenzoate + 6-hydroxymethyl-dihydropterin pyrophosphate → Dihydropteroate + Diphosphate | cytosol | 2.5.1.15 | WP_069443257.1 | -
Dihydrofolate synthase | ATP + Dihydropteroate + L-Glutamate → ADP + 7,8-Dihydrofolate + H+ + Phosphate | cytosol | 6.3.2.17 | WP_069443828.1 | -
Dihydrofolate reductase | 7,8-Dihydrofolate + H+ + Nicotinamide adenine dinucleotide phosphate - reduced ⇌ Nicotinamide adenine dinucleotide phosphate + 5,6,7,8-Tetrahydrofolate | cytosol | 1.5.1.3 | - | -
1-deoxy-D-xylulose 5-phosphate synthase | Glyceraldehyde 3-phosphate + H+ + Pyruvate → CO2 + 1-deoxy-D-xylulose 5-phosphate | cytosol | 2.2.1.7 | - | -
1-deoxy-D-xylulose reductoisomerase | 1-deoxy-D-xylulose 5-phosphate + H+ + Nicotinamide adenine dinucleotide phosphate - reduced → 2-C-methyl-D-erythritol 4-phosphate + Nicotinamide adenine dinucleotide phosphate | cytosol | 1.1.1.267 | WP_069444720.1 | -
2-C-methyl-D-erythritol 4-phosphate cytidylyltransferase | 2-C-methyl-D-erythritol 4-phosphate + CTP + H+ → 4-(cytidine 5'-diphospho)-2-C-methyl-D-erythritol + Diphosphate | cytosol | 2.7.7.60 | - | -
4-(cytidine 5'-diphospho)-2-C-methyl-D-erythritol kinase | 4-(cytidine 5'-diphospho)-2-C-methyl-D-erythritol + ATP → 2-phospho-4-(cytidine 5'-diphospho)-2-C-methyl-D-erythritol + ADP + H+ | cytosol | 2.7.1.148 | WP_069444235.1 | -
2-C-methyl-D-erythritol 2,4-cyclodiphosphate synthase | 2-phospho-4-(cytidine 5'-diphospho)-2-C-methyl-D-erythritol → 2-C-methyl-D-erythritol 2,4-cyclodiphosphate + CMP | cytosol | 4.6.1.12 | WP_069444757.1 | -
2C-methyl-D-erythritol 2,4 cyclodiphosphate dehydratase | 2-C-methyl-D-erythritol 2,4-cyclodiphosphate + Nicotinamide adenine dinucleotide - reduced → 1-hydroxy-2-methyl-2-(E)-butenyl 4-diphosphate + H2O + Nicotinamide adenine dinucleotide | cytosol | - | WP_069445556.1 | -
1-hydroxy-2-methyl-2-(E)-butenyl 4-diphosphate reductase (dmpp) | H+ + 1-hydroxy-2-methyl-2-(E)-butenyl 4-diphosphate + Nicotinamide adenine dinucleotide - reduced → Dimethylallyl diphosphate + H2O + Nicotinamide adenine dinucleotide | cytosol | 1.17.1.2 | WP_083241270.1 | -
Dimethylallyltranstransferase | Dimethylallyl diphosphate + Isopentenyl diphosphate → Geranyl diphosphate + Diphosphate | cytosol | 2.5.1.1 | WP_069444236.1 | -
Geranyltranstransferase | Geranyl diphosphate + Isopentenyl diphosphate → Farnesyl diphosphate + Diphosphate | cytosol | 2.5.1.10 | WP_069444236.1 | -
Heme O synthase | Farnesyl diphosphate + H2O + Protoheme → Heme O + Diphosphate | cytosol | 2.5.1.- | WP_069444199.1 | -
Octaprenyl pyrophosphate synthase | Farnesyl diphosphate + 5 Isopentenyl diphosphate → All-trans-Octaprenyl diphosphate + 5 Diphosphate | cytosol | 2.5.1.90 | WP_069444236.1 | -
1,4-dihydroxy-2-naphthoate octaprenyltransferase | 1,4-Dihydroxy-2-naphthoate + All-trans-Octaprenyl diphosphate → 2-Demethylmenaquinone 8 + CO2 + H+ + Diphosphate | cytosol | - | - | -
S-adenosylmethione:2-demethylmenaquinone methyltransferase | 2-Demethylmenaquinone 8 + S-Adenosyl-L-methionine → S-Adenosyl-L-homocysteine + H+ + Menaquinone 8 | cytosol | - | WP_069443795.1 | -
L-aspartate oxidase | L-Aspartate + Menaquinone 8 → H+ + Iminoaspartate + Menaquinol 8 | cytosol | - | WP_069444602.1 | -
Quinolinate synthase | Dihydroxyacetone phosphate + Iminoaspartate → 2 H2O + Phosphate + Quinolinate | cytosol | 2.5.1.72 | WP_083241368.1 | -
Nicotinate-nucleotide diphosphorylase (carboxylating) | 2 H+ + 5-Phospho-alpha-D-ribose 1-diphosphate + Quinolinate → CO2 + Nicotinate D-ribonucleotide + Diphosphate | cytosol | 2.4.2.19 | WP_069444247.1 or WP_069444349.1 | -
Hydroxybenzoate octaprenyltransferase | 4-Hydroxybenzoate + All-trans-Octaprenyl diphosphate → 3-Octaprenyl-4-hydroxybenzoate + Diphosphate | cytosol | 2.5.1.39 | WP_069444190.1 | -
Octaprenyl-hydroxybenzoate decarboxylase | 3-Octaprenyl-4-hydroxybenzoate + H+ → 2-Octaprenylphenol + CO2 | cytosol | 4.1.1.98 | - | -
2-Octaprenylphenol hydroxylase | 2-Octaprenylphenol + 0.5 O2 → 2-Octaprenyl-6-hydroxyphenol | cytosol | - | WP_069444134.1 | -
Undecaprenyl diphosphate synthase | Farnesyl diphosphate + 8 Isopentenyl diphosphate → 8 Diphosphate + Undecaprenyl diphosphate | cytosol | 2.5.1, 2.5.1.31, 2.5.1. | WP_083241514.1 | -
Isopentenyl-diphosphate D-isomerase | Isopentenyl diphosphate ⇌ Dimethylallyl diphosphate | cytosol | 5.3.3.2 | WP_069443493.1 | -
1-hydroxy-2-methyl-2-(E)-butenyl 4-diphosphate reductase (ipdp) | H+ + 1-hydroxy-2-methyl-2-(E)-butenyl 4-diphosphate + Nicotinamide adenine dinucleotide - reduced → H2O + Isopentenyl diphosphate + Nicotinamide adenine dinucleotide | cytosol | 1.17.1.2 | WP_083241270.1 | -
Pyridoxine 5'-phosphate synthase | 1-deoxy-D-xylulose 5-phosphate + Nicotinamide adenine dinucleotide + O-Phospho-4-hydroxy-L-threonine → CO2 + H+ + 2 H2O + Nicotinamide adenine dinucleotide - reduced + Pyridoxine 5'-phosphate + Phosphate | cytosol | - | WP_069444766.1 and WP_069445529.1 | -
Pyridoxine 5'-phosphate oxidase | O2 + Pyridoxine 5'-phosphate → Hydrogen peroxide + Pyridoxal 5'-phosphate | cytosol | 1.4.3.5 | WP_069444273.1 | -
D-alanine transaminase | D-Alanine + Pyridoxal 5'-phosphate → Pyridoxamine 5'-phosphate + Pyruvate | cytosol | - | WP_069445477.1 | -
Hypothetical enyme | H2O + Pyridoxamine 5'-phosphate → Phosphate + Pyridoxamine | cytosol | 3.1.3.74 | - | -
Pyridoxamine 5'-phosphate oxidase | H2O + O2 + Pyridoxamine 5'-phosphate → Hydrogen peroxide + Ammonium + Pyridoxal 5'-phosphate | cytosol | 1.4.3.5 | WP_069444273.1 | -
Alanine transaminase | L-Alanine + Pyridoxal 5'-phosphate → Pyridoxamine 5'-phosphate + Pyruvate | cytosol | - | WP_069445477.1 | -
Thiazole phosphate synthesis | ATP + L-Cysteine + 1-deoxy-D-xylulose 5-phosphate + L-Tyrosine → 4-Methyl-5-(2-phosphoethyl)-thiazole + L-Alanine + AMP + CO2 + H+ + H2O + Diphosphate + 4-Hydroxy-benzyl alcohol | cytosol | - | WP_069443458.1 | -
Thiamine-phosphate diphosphorylase | 2-Methyl-4-amino-5-hydroxymethylpyrimidine diphosphate + 4-Methyl-5-(2-phosphoethyl)-thiazole + H+ → Diphosphate + Thiamin monophosphate | cytosol | 2.5.1.3 | WP_069443564.1 | -
Thiamine-phosphate kinase | ATP + Thiamin monophosphate → ADP + Thiamine diphosphate | cytosol | 2.7.4.16 | WP_069445483.1 | -
Gamma-glutamylcysteine synthetase | ATP + L-Cysteine + L-Glutamate → ADP + Gamma-L-Glutamyl-L-cysteine + H+ + Phosphate | cytosol | 6.3.2.2 | WP_083241260.1 | -
Glutathione synthetase | ATP + Gamma-L-Glutamyl-L-cysteine + Glycine → ADP + Reduced glutathione + H+ + Phosphate | cytosol | 6.3.2.3 | WP_069443906.1 | -
Glutathione oxidoreductase | Oxidized glutathione + H+ + Nicotinamide adenine dinucleotide phosphate - reduced ⇌ 2 Reduced glutathione + Nicotinamide adenine dinucleotide phosphate | cytosol | 1.8.1.7 | WP_069445018.1 | -
Glutamyl-tRNA synthetase | ATP + L-Glutamate + TRNA (Glu) → AMP + L-Glutamyl-tRNA(Glu) + Diphosphate | cytosol | 6.1.1.24 | WP_069445013.1 or WP_069445087.1 | -
Glutamyl-tRNA reductase | L-Glutamyl-tRNA(Glu) + H+ + Nicotinamide adenine dinucleotide phosphate - reduced → L-Glutamate 1-semialdehyde + Nicotinamide adenine dinucleotide phosphate + TRNA (Glu) | cytosol | 1.2.1.70 | - | -
Glutamate-1-semialdehyde aminotransferase | L-Glutamate 1-semialdehyde ⇌ 5-Amino-4-oxopentanoate | cytosol | 5.4.3.8 | - | -
Porphobilinogen synthase | 2 5-Amino-4-oxopentanoate → H+ + 2 H2O + Porphobilinogen | cytosol | 4.2.1.24 | WP_069445532.1 | -
Hydroxymethylbilane synthase | H2O + 4 Porphobilinogen → Hydroxymethylbilane + 4 Ammonium | cytosol | 4.3.1.8 | - | -
Uroporphyrinogen-III synthase | Hydroxymethylbilane → H2O + Uroporphyrinogen III | cytosol | 4.2.1.75 | - | -
Uroporphyrinogen methyltransferase | 2 S-Adenosyl-L-methionine + Uroporphyrinogen III → 2 S-Adenosyl-L-homocysteine + Dihydrosirohydrochlorin + H+ | cytosol | 2.1.1.107 | WP_083241097.1 | -
Sirohydrochlorin dehydrogenase (NAD) | Dihydrosirohydrochlorin + Nicotinamide adenine dinucleotide → H+ + Nicotinamide adenine dinucleotide - reduced + Sirohydrochlorin | cytosol | 1.3.1.76 | WP_083241097.1 | -
Sirohydrochlorin ferrochelatase | Fe2+ + Sirohydrochlorin → 3 H+ + Siroheme | cytosol | 4.99.1.4 | WP_083241097.1 | -
Uroporphyrinogen decarboxylase (uroporphyrinogen III) | 4 H+ + Uroporphyrinogen III → 4 CO2 + Coproporphyrinogen III | cytosol | 4.1.1.37 | WP_069444009.1 | -
O-Phospho-4-hydroxy-L-threonine:2-oxoglutarate aminotransferase | L-Glutamate + 2-Oxo-3-hydroxy-4-phosphobutanoate ⇌ 2-Oxoglutarate + O-Phospho-4-hydroxy-L-threonine | cytosol | 2.6.1.52 | - | -
4-Hydroxy-L-threonine synthase | H2O + O-Phospho-4-hydroxy-L-threonine → 4-Hydroxy-L-threonine + Phosphate | cytosol | 4.2.3.1 | WP_069444202.1 | -
4-Hydroxy-L-threonine kinase | 4-Hydroxy-L-threonine + ATP → ADP + H+ + O-Phospho-4-hydroxy-L-threonine | cytosol | 2.7.1 | - | -
4-amino-2-methyl-5-phosphomethylpyrimidine synthetase | 5-amino-1-(5-phospho-D-ribosyl)imidazole + H2O → 4-Amino-2-methyl-5-phosphomethylpyrimidine + 2 Formate + 4 H+ | cytosol | - | WP_069443237.1 | -
Phosphomethylpyrimidine kinase | 4-Amino-2-methyl-5-phosphomethylpyrimidine + ATP → 2-Methyl-4-amino-5-hydroxymethylpyrimidine diphosphate + ADP | cytosol | 2.7.4.7 | WP_069445232.1 | -
4-amino-2-methyl-5-phosphomethylpyrimidine synthetase | 5-amino-1-(5-phospho-D-ribosyl)imidazole + H2O + Nicotinamide adenine dinucleotide → 4-Amino-2-methyl-5-phosphomethylpyrimidine + 2 Formate + 3 H+ + Nicotinamide adenine dinucleotide - reduced | cytosol | - | WP_069443237.1 | -
Aspartate 1-decarboxylase | L-Aspartate + H+ → Beta-Alanine + CO2 | cytosol | 4.1.1.15 | WP_069445134.1 | -
Pantothenate synthase | Beta-Alanine + ATP + (R)-Pantoate → AMP + H+ + (R)-Pantothenate + Diphosphate | cytosol | 6.3.2.1 | WP_069444828.1 | -
Pantothenate kinase | ATP + (R)-Pantothenate → D-4'-Phosphopantothenate + ADP + H+ | cytosol | 2.7.1.33 | WP_069444028.1 | -
Phosphopantothenate-cysteine ligase | D-4'-Phosphopantothenate + CTP + L-Cysteine → N-((R)-4-Phosphopantothenoyl)-L-cysteine + CMP + H+ + Diphosphate | cytosol | 6.3.2.5 | - | -
Phosphopantothenoylcysteine decarboxylase | N-((R)-4-Phosphopantothenoyl)-L-cysteine + H+ → CO2 + Pantetheine 4'-phosphate | cytosol | 4.1.1.36 | - | -
Pantetheine-phosphate adenylyltransferase | ATP + H+ + Pantetheine 4'-phosphate → Dephospho-CoA + Diphosphate | cytosol | 2.7.7.3 | WP_069445410.1 | -
Dephospho-CoA kinase | ATP + Dephospho-CoA → ADP + Coenzyme A + H+ | cytosol | 2.7.1.24 | WP_069444012.1 | -
L-aspartate oxidase | L-Aspartate + Ubiquinone-8 → H+ + Iminoaspartate + Ubiquinol-8 | cytosol | - | WP_069444602.1 | -
L-aspartate oxidase | L-Aspartate + Fumarate → H+ + Iminoaspartate + Succinate | cytosol | 1.5.99 | WP_069444602.1 | -
L-aspartate oxidase | L-Aspartate + O2 → H+ + Hydrogen peroxide + Iminoaspartate | cytosol | 1.4.3.16 | WP_069444602.1 | -
Biotin synthase (ala-L producing) | L-Cysteine + Dethiobiotin → L-Alanine + Biotin + 2 H+ | cytosol | - | WP_083241556.1 | -
Biotin synthase | Dethiobiotin + 2 Sulfur ⇌ Biotin + Hydrogen sulfide | cytosol | 2.8.1.6 | - | -
Biotin synthase | S-Adenosyl-L-methionine + Dethiobiotin + Sulfur → Biotin + 5'-Deoxyadenosine + H+ + L-Methionine | cytosol | 2.8.1.6 | WP_083241556.1 | -
5'-deoxyadenosine nuclosidase | 5'-Deoxyadenosine + H2O → 5'-deoxyribose + Adenine | cytosol | - | - | -
Cyclic pyranopterin monophosphate synthase | GTP + H2O → Cyclic pyranopterin monophosphate + Diphosphate | cytosol | 4.1.99.18 | WP_069443101.1 and WP_069444727.1 | -
Molybdopterin synthase | Cyclic pyranopterin monophosphate + Cu2+ + 2 MoaD Protein with thiocarboxylate → 5 H+ + 2 MoaD Protein with carboxylate + Molybdopterin | cytosol | - | WP_069443336.1 and WP_083241160.1 | -
Molybdopterin synthase sulfurylase | ATP + H+ + MoaD Protein with carboxylate → MoaD Protein with bound AMP + Diphosphate | cytosol | - | - | -
MoaD sulfuration (nadh, assumed) | IscS with bound sulfur + MoaD Protein with bound AMP + Nicotinamide adenine dinucleotide - reduced → AMP + IscS sulfur acceptor protein + MoaD Protein with thiocarboxylate + Nicotinamide adenine dinucleotide | cytosol | - | - | -
ISC Cysteine desulfuration | L-Cysteine + IscS sulfur acceptor protein → L-Alanine + IscS with bound sulfur | cytosol | - | WP_069445319.1 | -
ISC [2Fe-2S] regeneration | [2Fe-1S] desulfurated iron-sulfur cluster + IscS with bound sulfur + IscU scaffold protein → 4 H+ + IscS sulfur acceptor protein + IscU with bound [2Fe-2S] cluster | cytosol | - | WP_069444634.1 and WP_069445319.1 | -
ISC [2Fe-2S] Synthesis II | Flavin adenine dinucleotide reduced + 2 Fe2+ + 2 IscS with bound sulfur + IscU with bound [2Fe-2S] cluster → Flavin adenine dinucleotide oxidized + 6 H+ + 2 IscS sulfur acceptor protein + IscU with two bound [2Fe-2S] clusters | cytosol | - | WP_069444634.1 and WP_069445319.1 | -
ISC [4Fe-4S] Reduction | Flavin adenine dinucleotide reduced + 2 H+ + IscU with two bound [2Fe-2S] clusters → Flavin adenine dinucleotide oxidized + IscU with bound [4Fe-4S] cluster | cytosol | - | WP_069444634.1 and WP_069445319.1 | -
ISC [4Fe-4S] Transfer | 4 H+ + IscU with bound [4Fe-4S] cluster → [4Fe-4S] iron-sulfur cluster + IscU scaffold protein | cytosol | - | WP_069444634.1 and WP_069445319.1 | -
Lipoate synthase | [4Fe-4S] iron-sulfur cluster + 2 S-Adenosyl-L-methionine + H+ + Nicotinamide adenine dinucleotide + Octanoate (protein bound) → [2Fe-2S] iron-sulfur cluster + 2 5'-Deoxyadenosine + 2 Fe2+ + Lipoate (protein bound) + 2 L-Methionine + Nicotinamide adenine dinucleotide - reduced | cytosol | - | WP_069444754.1 | -
Biotin synthase | [2Fe-2S] iron-sulfur cluster + S-Adenosyl-L-methionine + Dethiobiotin → [2Fe-1S] desulfurated iron-sulfur cluster + Biotin + 5'-Deoxyadenosine + H+ + L-Methionine | cytosol | - | WP_083241556.1 | -
SUF [2Fe-2S] regeneration | [2Fe-1S] desulfurated iron-sulfur cluster + ATP + H2O + SufBCD scaffold complex + SufSE with bound sulfur → ADP + 5 H+ + Phosphate + SufBCD with bound [2Fe-2S] cluster + SufSE sulfur acceptor complex | cytosol | - | WP_069443402.1 and WP_069444353.1 and WP_069445321.1 and WP_069445322.1 and WP_069445509.1 | -
SUF [2Fe-2S] Synthesis II | ATP + Flavin adenine dinucleotide reduced + 2 Fe2+ + H2O + SufBCD with bound [2Fe-2S] cluster + 2 SufSE with bound sulfur → ADP + Flavin adenine dinucleotide oxidized + 7 H+ + Phosphate + SufBCD with two bound [2Fe-2S] clusters + 2 SufSE sulfur acceptor complex | cytosol | - | - | -
SUF [4Fe-4S] Reduction | Flavin adenine dinucleotide reduced + 2 H+ + SufBCD with two bound [2Fe-2S] clusters → Flavin adenine dinucleotide oxidized + SufBCD with bound [4Fe-4S] cluster | cytosol | - | WP_069444353.1 and WP_069445321.1 and WP_069445322.1 | -
SUF [4Fe-4S] Transfer | 4 H+ + SufBCD with bound [4Fe-4S] cluster → [4Fe-4S] iron-sulfur cluster + SufBCD scaffold complex | cytosol | - | WP_069444353.1 and WP_069445321.1 and WP_069445322.1 and WP_069445366.1 | -
SUF Cysteine desulfuration | L-Cysteine + SufSE sulfur acceptor complex → L-Alanine + SufSE with bound sulfur | cytosol | - | WP_069443402.1 and WP_069445509.1 | -
SUF [2Fe-2S] Transfer | 4 H+ + SufBCD with bound [2Fe-2S] cluster → [2Fe-2S] iron-sulfur cluster + SufBCD scaffold complex | cytosol | - | WP_069444353.1 and WP_069445321.1 and WP_069445322.1 and WP_069445366.1 | -
Ferrochelatase | Fe2+ + Protoporphyrin → 2 H+ + Protoheme | cytosol | 4.99.1.1 | WP_069443469.1 | -
ISC [2Fe-2S] Transfer | 4 H+ + IscU with bound [2Fe-2S] cluster → [2Fe-2S] iron-sulfur cluster + IscU scaffold protein | cytosol | - | WP_069444634.1 and WP_069445319.1 | -
Molybdopterin adenylyltransferase | ATP + H+ + Molybdopterin → Adenylated molybdopterin + Diphosphate | cytosol | 2.7.7.75 | WP_069444231.1 | -
Bis-molybdenum cofactor synthase | Molybdenum cofactor + Adenylated molybdopterin → AMP + Bis-molybdenum cofactor + Cu2+ | cytosol | - | WP_069444726.1 | -
Bis-molybdopterin guanine dinucleotide synthase (single GDP) | Bis-molybdenum cofactor + GTP + H+ → Bis-molybdopterin mono-guanine dinucleotide + Diphosphate | cytosol | - | WP_069443167.1 | -
Bis-molybdopterin guanine dinucleotide synthase | Bis-molybdopterin mono-guanine dinucleotide + GTP + H+ → Bis-molybdopterin guanine dinucleotide + Diphosphate | cytosol | - | WP_069443167.1 | -
Molybdenum cofactor synthase | 2 H+ + Molybdate + Adenylated molybdopterin → AMP + Cu2+ + H2O + Molybdenum cofactor | cytosol | - | WP_069444726.1 | -
3,4-Dihydroxy-2-butanone-4-phosphate synthase | D-Ribulose 5-phosphate → 3,4-dihydroxy-2-butanone 4-phosphate + Formate + H+ | cytosol | 4.1.99.12 | WP_069443427.1 | -
Riboflavin synthase | 4-(1-D-Ribitylamino)-5-aminouracil + 3,4-dihydroxy-2-butanone 4-phosphate → 6,7-Dimethyl-8-(1-D-ribityl)lumazine + 2 H2O + Phosphate | cytosol | 2.5.1.78 | WP_069445482.1 or (WP_069445480.1 and WP_069445482.1) | -
Riboflavin synthase | 2 6,7-Dimethyl-8-(1-D-ribityl)lumazine → 4-(1-D-Ribitylamino)-5-aminouracil + Riboflavin | cytosol | 2.5.1.9 | WP_069445480.1 or WP_069445482.1 or (WP_069445480.1 and WP_069445482.1) | -
Riboflavin kinase | ATP + Riboflavin → ADP + FMN + H+ | cytosol | 2.7.1.26 | - | -
FMN adenylyltransferase | ATP + FMN + H+ → Flavin adenine dinucleotide oxidized + Diphosphate | cytosol | 2.7.7.2 | - | -
FMN reductase | FMN + H+ + Nicotinamide adenine dinucleotide - reduced → Reduced FMN + Nicotinamide adenine dinucleotide | cytosol | 1.5.1.42 | WP_069444196.1 | -
1,4-dihydroxy-2-napthoyl-CoA synthase | H+ + O-Succinylbenzoyl-CoA → 1,4-dihydroxy-2-napthoyl-CoA + H2O | cytosol | - | - | -
1,4-dihydroxy-2-napthoyl-CoA thioesterase | 1,4-dihydroxy-2-napthoyl-CoA + H2O → Coenzyme A + 1,4-Dihydroxy-2-naphthoate + H+ | cytosol | - | WP_083241146.1 | -
Erythrose 4-phosphate dehydrogenase | D-Erythrose 4-phosphate + H2O + Nicotinamide adenine dinucleotide ⇌ 4-Phospho-D-erythronate + 2 H+ + Nicotinamide adenine dinucleotide - reduced | cytosol | 1.2.1.72 | WP_069445228.1 | -
Erythronate 4-phosphate (4per) dehydrogenase | 4-Phospho-D-erythronate + Nicotinamide adenine dinucleotide ⇌ H+ + Nicotinamide adenine dinucleotide - reduced + 2-Oxo-3-hydroxy-4-phosphobutanoate | cytosol | 1.1.1.290 | - | -
GDP diphosphokinase | ATP + GDP → AMP + H+ + Guanosine 3',5'-bis(diphosphate) | cytosol | 2.7.6.5 | WP_069445462.1 | -
Guanosine-3',5'-bis(diphosphate) 3'-diphosphatase | H2O + Guanosine 3',5'-bis(diphosphate) → GDP + Diphosphate | cytosol | 3.1.7.2 | - | -
Glutathione hydralase (periplasmic) | Reduced glutathione + H2O → Cys-Gly + L-Glutamate | periplasm | 3.4.19, 3.4.19.13 | WP_083241260.1 | -
GTP cyclohydrolase I | GTP + H2O → 2-Amino-4-hydroxy-6-(erythro-1,2,3-trihydroxypropyl)dihydropteridine triphosphate + Formate + H+ | cytosol | 3.5.4.16 | WP_083241466.1 or WP_083241492.1 | -
Dihydroneopterin triphosphate pyrophosphatase | 2-Amino-4-hydroxy-6-(erythro-1,2,3-trihydroxypropyl)dihydropteridine triphosphate + H2O → Dihydroneopterin monophosphate + H+ + Diphosphate | cytosol | 3.6.1.67 | WP_069443136.1 or WP_069443674.1 or WP_069445323.1 or WP_069445757.1 or WP_083241404.1 | -
Dihydroneopterin monophosphate dephosphorylase | Dihydroneopterin monophosphate + H2O → Dihydroneopterin + Phosphate | cytosol | 3.6.1.- | WP_069445323.1 or WP_069445757.1 or WP_083241404.1 | -
Dihydroneopterin aldolase reversible | Dihydroneopterin ⇌ 6-hydroxymethyl dihydropterin + Glycolaldehyde | cytosol | 4.1.2.25 | - | -
6-hydroxymethyl-dihydropterin pyrophosphokinase | 6-hydroxymethyl dihydropterin + ATP → 6-hydroxymethyl-dihydropterin pyrophosphate + AMP + H+ | cytosol | 2.7.6.3 | WP_083241610.1 | -
GTP cyclohydrolase II (25drapp) | GTP + 3 H2O → 2,5-Diamino-6-(ribosylamino)-4-(3H)-pyrimidinone 5'-phosphate + Formate + 2 H+ + Diphosphate | cytosol | 3.5.4.25 | WP_069443427.1 | -
Diaminohydroxyphosphoribosylaminopryrimidine deaminase (25drapp) | 2,5-Diamino-6-(ribosylamino)-4-(3H)-pyrimidinone 5'-phosphate + H+ + H2O → 5-Amino-6-(5'-phosphoribosylamino)uracil + Ammonium | cytosol | 3.5.4.26 | WP_083241627.1 | -
5-amino-6-(5-phosphoribosylamino)uracil reductase | 5-Amino-6-(5'-phosphoribosylamino)uracil + H+ + Nicotinamide adenine dinucleotide phosphate - reduced → 5-Amino-6-(5'-phosphoribitylamino)uracil + Nicotinamide adenine dinucleotide phosphate | cytosol | 1.1.1.193 | WP_083241627.1 | -
Pyrimidine phosphatase | 5-Amino-6-(5'-phosphoribitylamino)uracil + H2O → 4-(1-D-Ribitylamino)-5-aminouracil + Phosphate | cytosol | 3.1.3.- | - | -
GTP diphosphokinase | ATP + GTP → AMP + Guanosine 3'-diphosphate 5'-triphosphate + H+ | cytosol | 2.7.6.5 | WP_069445462.1 | -
Guanosine 3'-diphosphate 5'-triphosphate 3'-diphosphatase | Guanosine 3'-diphosphate 5'-triphosphate + H2O → GTP + Diphosphate | cytosol | 3.1.7.2 | - | -
Hydroxymethylpyrimidine kinase (ATP) | 4-Amino-5-hydroxymethyl-2-methylpyrimidine + ATP → 4-Amino-2-methyl-5-phosphomethylpyrimidine + ADP + H+ | cytosol | 2.7.1.49 | WP_069445232.1 | -
Lipoyl(octanoyl) transferase | H+ + Octanoyl-ACP (n-C8:0ACP) → Acyl carrier protein + Octanoate (protein bound) | cytosol | - | WP_069445105.1 | -
3-methyl-2-oxobutanoate hydroxymethyltransferase | 3-Methyl-2-oxobutanoate + H2O + 5,10-Methylenetetrahydrofolate → 2-Dehydropantoate + 5,6,7,8-Tetrahydrofolate | cytosol | 2.1.2.11 | WP_069444970.1 | -
2-dehydropantoate 2-reductase | 2-Dehydropantoate + H+ + Nicotinamide adenine dinucleotide phosphate - reduced → Nicotinamide adenine dinucleotide phosphate + (R)-Pantoate | cytosol | 1.1.1.169 | WP_069443316.1 or WP_069445203.1 | -
NAD diphosphatase | H2O + Nicotinamide adenine dinucleotide → AMP + 2 H+ + NMN | cytosol | 3.6.1.9 | WP_069445185.1 | -
NMN nucleosidase | H2O + NMN → H+ + Nicotinamide + Alpha-D-Ribose 5-phosphate | cytosol | 3.2.2.14 | - | -
Nicotinamidase | H2O + Nicotinamide → Nicotinate + Ammonium | cytosol | 3.5.1.19 | WP_069443604.1 or WP_069444897.1 | -
NAD kinase | ATP + Nicotinamide adenine dinucleotide → ADP + H+ + Nicotinamide adenine dinucleotide phosphate | cytosol | 2.7.1.23 | WP_069444926.1 | -
NAD synthase (nh3) | ATP + Deamino-NAD+ + Ammonium → AMP + H+ + Nicotinamide adenine dinucleotide + Diphosphate | cytosol | 6.3.1.5 | WP_069445014.1 | -
Nmn hydrolysis | H2O + NMN → Phosphate + N Ribosylnicotinamide C11H15N2O5 | extracellular space | 3.1.3.5 | WP_069444738.1 | -
Protoporphyrinogen oxidase (aerobic) | 1.5 O2 + Protoporphyrinogen IX → 3 H2O + Protoporphyrin | cytosol | 1.3.3.4 | WP_069444008.1 or WP_083241490.1 | -
Protoporphyrinogen oxidase (anaerobic) | 3 Fumarate + Protoporphyrinogen IX → Protoporphyrin + 3 Succinate | cytosol | 1.3.3.4 | WP_083241490.1 | -
Pyridoxal kinase | ATP + Pyridoxal → ADP + H+ + Pyridoxal 5'-phosphate | cytosol | 2.7.1.35 | - | -
Ribosylnicotinamide kinase | ATP + N Ribosylnicotinamide C11H15N2O5 → ADP + H+ + NMN | cytosol | 2.7.1.22 | WP_083241220.1 | -

Genes: WP_069444202.1, WP_069445347.1, WP_083241471.1, WP_069445477.1, WP_069443795.1, WP_069443237.1, WP_083241627.1, WP_069445134.1, WP_069444602.1, WP_069444726.1, WP_069443167.1, WP_083241556.1, WP_069444235.1, WP_069443101.1, WP_069444727.1, WP_069443427.1, WP_069443828.1, WP_083241146.1, WP_069443257.1, WP_069444236.1, WP_083241270.1, WP_069445323.1, WP_069445757.1, WP_083241404.1, WP_069443136.1, WP_069443674.1, WP_069444012.1, WP_069443316.1, WP_069445203.1, WP_069444720.1, WP_069445228.1, WP_069443469.1, WP_069444196.1, WP_069445462.1, WP_083241260.1, WP_069445013.1, WP_069445087.1, WP_069445018.1, WP_069443906.1, WP_083241466.1, WP_083241492.1, WP_069444190.1, WP_069444199.1, WP_069445232.1, WP_083241610.1, WP_069444634.1, WP_069445319.1, WP_069443493.1, WP_069445105.1, WP_069444754.1, WP_069445556.1, WP_069444757.1, WP_069444970.1, WP_069444231.1, WP_069443336.1, WP_083241160.1, WP_069445185.1, WP_069444926.1, WP_069445014.1, WP_069444738.1, WP_069443604.1, WP_069444897.1, WP_069444247.1, WP_069444349.1, WP_069444134.1, WP_069444828.1, WP_069444273.1, WP_069444766.1, WP_069445529.1, WP_069444028.1, WP_069445532.1, WP_069444008.1, WP_083241490.1, WP_069445410.1, WP_083241368.1, WP_069445482.1, WP_069445480.1, WP_083241220.1, WP_069443402.1, WP_069444353.1, WP_069445321.1, WP_069445322.1, WP_069445509.1, WP_069445366.1, WP_083241097.1, WP_069443458.1, WP_069445483.1, WP_069443564.1, WP_083241514.1, WP_069444009.1